One subsystem of Path2Models BMID000000141043, a genome-scale metabolic model of Pantoea vagans (strain C9-1): 12 reactions and 14 genes.
The model assigns no subsystems; reactions are grouped by the KEGG pathway of their KEGG reaction, so a group may be only a fragment of its pathway. Arrows are two-way because the pipeline did not curate directions.

1. Hydrogen selenide:NADP+ oxidoreductase, EC 1.8.1.2, 1.8.1.9
   2 H(+) + 3 H2O + 3 NADP(+) + hydrogen selenide <=> 5 H(+) + selenous acid + 3 NADPH  (intracellular)
   Genes: Pvag_0722
   KEGG R03596

2. L-selenocysteine selenide-lyase (L-alanine-forming), EC 4.4.1.16
   H(+) + L-alanine zwitterion + an oxidized electron acceptor + hydrogen selenide <=> AH2 + L-selenocysteine zwitterion  (intracellular)
   Genes: Pvag_1158
   KEGG R03599

3. O-phosphorylhomoserine:selenocysteine Se-(3-amino-3-carboxypropyl)transferase, EC 2.5.1.-, 2.5.1.48
   H(+) + O-phosphonato-L-homoserine(2-) + L-selenocysteine zwitterion <=> H(+) + L-selenocystathionine + phosphate  (intracellular)
   Genes: Pvag_3139
   KEGG R04944

4. O4-succinyl-L-homoserine:L-selenocysteine Se-(3-amino-3-carboxypropyl)transferase, EC 2.5.1.48
   H(+) + L-selenocystathionine + succinate(2-) <=> L-selenocysteine zwitterion + O-succinyl-L-homoserinate(1-)  (intracellular)
   Genes: Pvag_3139
   KEGG R04946

5. Selenocystathionine L-homocysteine-lyase (deaminating), EC 4.4.1.8
   2 H(+) + NH4(+) + pyruvate + selenohomocysteine <=> 2 H(+) + L-selenocystathionine + H2O  (intracellular)
   Genes: Pvag_1710 or Pvag_2634
   KEGG R04941

6. ATP:selenate adenylyltransferase, EC 2.7.7.4
   2 H(+) + selenic acid + ATP <=> 2 H(+) + diphosphate(3-) + adenosine 5'-phosphoselenate  (intracellular)
   Genes: Pvag_2448 or Pvag_2449
   KEGG R04929

7. Selenomethionine:tRNAMet ligase (AMP-forming), EC 6.1.1.10
   diphosphate(3-) + AMP + Sem-tRNA(Met) <=> L-selenomethionine + ATP + tRNA(Met)  (intracellular)
   Genes: Pvag_2017
   KEGG R04773

8. Selenomethionine methanethiol-lyase (deaminating), EC 4.4.1.1, 4.4.1.11
   NH4(+) + 2-oxobutanoate + methylselenol <=> L-selenomethionine + H2O  (intracellular)
   Genes: Pvag_0171
   KEGG R04770

9. 5-methyltetrahydropteroyltri-L-glutamate:L-selenohomocysteine Se-methyltransferase, EC 2.1.1.13, 2.1.1.14
   5 H(+) + L-selenomethionine + tetrahydropteroyltri-L-glutamate(4-) <=> 5 H(+) + selenohomocysteine + 5-methyltetrahydropteroyltri-L-glutamate(4-)  (intracellular)
   Genes: Pvag_0339 or Pvag_3425 or Pvag_3492 or Pvag_pPag30149
   KEGG R09365

10. Se-methyl-L-selenocysteine methaneselenol-lyase (deaminating; pyruvate-forming), EC 4.4.1.16
   H2O + Se-methyl-L-selenocysteine zwitterion <=> NH4(+) + pyruvate + methylselenol  (intracellular)
   Genes: Pvag_1158
   KEGG R09366

11. methaneselenol:NADP+ oxidoreductase, EC 1.8.1.9
   2 H2O + 2 NADP(+) + methylselenol <=> 2 H(+) + Methylselenic acid + 2 NADPH  (intracellular)
   Genes: Pvag_0722
   KEGG R09372

12. selenophosphate:L-seryl-tRNASec selenium transferase, EC 2.9.1.1
   H(+) + phosphate + L-selenocysteinyl-tRNA(Sec) <=> selenophosphate + L-seryl-tRNA(Sec)  (intracellular)
   Genes: Pvag_2746
   KEGG R08219

Genes: Pvag_0722, Pvag_0171, Pvag_2017, Pvag_3139, Pvag_1158, Pvag_2448, Pvag_2449, Pvag_2746, Pvag_1710, Pvag_2634, Pvag_0339, Pvag_3425, Pvag_3492, Pvag_pPag30149

Subsystem: Selenocompound metabolism